Organism: Methylomonas methanica MC09, genome GCF_000214665.1 (Gammaproteobacteria); 16 of 25 orthologous groups of one pathway present.

- TssA, Type VI secretion system cap component TssA/VasJ/EvfE, contains ImpA_N domain (COG3515): METME_RS04300 (WP_013817556.1, 346 aa)
- TssB, Type VI secretion system sheath component TssB/VipA/Hcp2 (COG3516): METME_RS03585 (WP_013817429.1, 446 aa), METME_RS04305 (WP_013817557.1, 178 aa)
- TssC, Type VI secretion system sheath component TssC/VipB (COG3517): METME_RS03585 (WP_013817429.1, 446 aa), METME_RS04310 (WP_013817558.1, 496 aa)
- TssD, Type VI secretion system tube protein TssD/Hcp (COG3157): METME_RS04315 (WP_013817559.1, 160 aa)
- TssE, Type VI secretion system baseplate component TssE (COG3518): METME_RS04325 (WP_013817561.1, 167 aa)
- TssF, Type VI secretion system baseplate component TssF/VasA (COG3519): METME_RS04330 (WP_013817562.1, 627 aa)
- TssG, Type VI secretion system baseplate component TssG (COG3520): METME_RS04335 (WP_013817563.1, 354 aa)
- TssI, Type VI secretion system spike component VgrG/TssI (COG3501): METME_RS10705 (WP_013818780.1, 118 aa), METME_RS12255 (WP_013819071.1, 215 aa), METME_RS19710 (WP_013820496.1, 647 aa)
- TssJ, Type VI secretion system outer membrane lipoprotein TssJ/VasD/EvfM/SciN (COG3521): METME_RS17295 (WP_013820042.1, 157 aa)
- TssK, Type VI secretion system baseplate component TssK/ImpJ/VasE (COG3522): METME_RS17275 (WP_013820038.1, 446 aa)
- TssL, Type VI secretion system membrane component TssL/VasF/DotU (COG3455): METME_RS17270 (WP_013820037.1, 462 aa)
- TssM, Type VI secretion system membrane component TssM/ImcF/VasK (COG3523): METME_RS17265 (WP_013820036.1, 1181 aa)
- Fha1, Type VI secretion system component, contains N-terminal FHA domain (COG3456): METME_RS17280 (WP_013820039.1, 497 aa)
- PAAR, Type VI secretion system tip component, contains N-terminal Pro-Ala-Ala-Arg (PAAR) domain (COG4104): METME_RS19715 (WP_013820497.1, 97 aa)
- TagF, Type VI secretion system regulator TagF/ImpM/SciT (COG3913): METME_RS23585 (WP_013820035.1, 534 aa)
- TagJ, Type VI secretion system component TagJ/ImpE (COG4455): METME_RS04320 (WP_013817560.1, 269 aa)
Not found in this genome: TssN (COG6047), TssO (COG6048), TagO (COG6040), Tai4 (COG6045), Tsi6 (COG6042), Tsi6 (COG6043), TsiV (COG6046), Tae4 (COG6044), VasL (COG6041)

Pathway or system: Type VI secretion system.
